Propanoate degradation in Mycolicibacterium sarraceniae

Class: Organic acid metabolism. Proteins placed by automatic annotation (unreviewed entries).

Member: aconitate hydratase (EC 4.2.1.3); 2-methylisocitrate dehydratase (EC 4.2.1.99). Genes: acnA (MSAR_44020, A0A7I7SZN9)
  citrate = D-threo-isocitrate [RHEA:10336]
  (2S,3R)-3-hydroxybutane-1,2,3-tricarboxylate = 2-methyl-cis-aconitate + H2O [RHEA:17941]
Member: methylisocitrate lyase (EC 4.1.3.30). Genes: prpB_2 (MSAR_05280, A0A7I7SKD1), prpB_1 (MSAR_02850, A0A7I7SLS0)
  (2S,3R)-3-hydroxybutane-1,2,3-tricarboxylate = pyruvate + succinate [RHEA:16809]
Member: 2-methylisocitrate dehydratase (EC 4.2.1.99). Genes: leuC (MSAR_48650, A0A7I7SZV1)
  (2S,3R)-3-hydroxybutane-1,2,3-tricarboxylate = 2-methyl-cis-aconitate + H2O [RHEA:17941]
